D-Amino acid metabolism - Melampsora larici-populina
KEGG pathway mlr00470
Organism: Melampsora larici-populina (Eukaryotes > Fungi > Basidiomycetes > Pucciniomycetes)
Projected from a reference pathway through KEGG orthologs, so not all of it need apply to this organism.
Class: Metabolism > Metabolism of other amino acids

[Reactions]
cis-4-Hydroxy-D-proline => 1-Pyrroline-4-hydroxy-2-carboxylate. cis-4-Hydroxy-D-proline + Oxygen <=> 1-Pyrroline-4-hydroxy-2-carboxylate + Hydrogen peroxide (R04221, EC 1.4.3.3). Catalysed by D-amino-acid oxidase: MELLADRAFT_109962.
D-Ornithine => 5-Amino-2-oxopentanoic acid. D-Ornithine + H2O + Oxygen <=> 5-Amino-2-oxopentanoic acid + Ammonia + Hydrogen peroxide (R02457, EC 1.4.3.3). Catalysed by D-amino-acid oxidase: MELLADRAFT_109962.
D-Arginine => 5-Guanidino-2-oxopentanoate. D-Arginine + H2O + Oxygen <=> 5-Guanidino-2-oxopentanoate + Ammonia + Hydrogen peroxide (R02923, EC 1.4.3.3). Catalysed by D-amino-acid oxidase: MELLADRAFT_109962.
D-Proline => 1-Pyrroline-2-carboxylate. D-Proline + Oxygen <=> 1-Pyrroline-2-carboxylate + Hydrogen peroxide (R02894, EC 1.4.3.3). Catalysed by D-amino-acid oxidase: MELLADRAFT_109962.

[Compounds on the reference map, across all species]
Pyruvate; L-Glutamate; 2-Oxoglutarate; Oxaloacetate; Glycine; L-Alanine; L-Lysine; L-Aspartate; L-Arginine; L-Glutamine; L-Serine; L-Methionine; L-Ornithine; L-Phenylalanine; Acetaldehyde; L-Cysteine; D-Alanine; Putrescine; L-Histidine; L-Proline; Phenylpyruvate; L-Threonine; D-Glutamate; D-Aspartate; 5-Aminopentanoate; 2,5-Dioxopentanoate; D-Ornithine; N-Acetyl-L-glutamate; LL-2,6-Diaminoheptanedioate; meso-2,6-Diaminoheptanedioate; UDP-N-acetylmuramoyl-L-alanyl-D-glutamate; D-Lysine; D-Serine; D-Proline; D-Arginine; D-Cysteine; D-Glutamine; D-Threonine; D-Methionine; D-Alanyl-D-alanine; 5-Amino-2-oxopentanoic acid; Hydroxyproline; 4-Methylthio-2-oxobutanoic acid; Bacitracin; Cadaverine; D-Lombricine; 5-Oxo-D-proline; D-Phenylalanine; N-Phospho-D-lombricine; 6-Amino-2-oxohexanoate; 2-Amino-4-oxopentanoic acid; cis-4-Hydroxy-D-proline; 1-Pyrroline-2-carboxylate; 5-Guanidino-2-oxopentanoate; 5-D-Glutamyl-D-glutamyl-peptide; (2R,4S)-2,4-Diaminopentanoate; O-D-Alanyl-poly(ribitol phosphate); 1-Pyrroline-4-hydroxy-2-carboxylate; D-Alanyl-alanyl-poly(glycerolphosphate); (2R,5S)-2,5-Diaminohexanoate; N-Acetyl-D-phenylalanine; 2-Amino-5-oxohexanoate; Linatine; 2-Oxo-4-hydroxy-5-aminovalerate; Pyrrole-2-carboxylate; D-Histidine; Staphylopine; (2S)-2-Amino-4-{[(1R)-1-carboxy-2-(1H-imidazol-4-yl)ethyl]amino}butanoate; N-Acetyl-D-glutamate

[Related pathways]
Glycolysis / Gluconeogenesis; Citrate cycle (TCA cycle); Alanine, aspartate and glutamate metabolism; Glycine, serine and threonine metabolism; Cysteine and methionine metabolism; Lysine biosynthesis; Lysine degradation; Arginine and proline metabolism; Histidine metabolism; Phenylalanine metabolism; Pyruvate metabolism
